Pyruvate fermentation in Phocaeicola salanitronis DSM 18170

Class: Fermentation. Proteins placed by automatic annotation (unreviewed entries).

Sub-pathway: formate from pyruvate
Step 1 of 1: formate C-acetyltransferase (EC 2.3.1.54). Genes: Bacsa_0231 (F0R669)
  formate + acetyl-CoA = pyruvate + CoA [RHEA:11844]
